# Cell cycle organisation > DNA replication > preinitiation > origin recognition complex > component ORC3

Organism: Oropetium thomaeum
Source: MapMan bin assignment (PLAZA 5.0)

Genes assigned to this bin (1):
- Ot_Chr1_g20983

Identifier: 13.2.1.1.3
Parent bin: Cell cycle organisation > DNA replication > preinitiation > origin recognition complex
